Glycine cleavage in Veillonella parvula DSM 2008

Genome GCF_000024945.1 (Negativicutes); 1 of 5 orthologous groups present.

- Lpd, Dihydrolipoyl dehydrogenase (COG1249; EC 1.8.1.4): VPAR_RS02365 (WP_012864015.1, 505 aa), VPAR_RS02900 (WP_012864099.1, 441 aa)
  N(6)-[(R)-dihydrolipoyl]-L-lysyl-[protein] + NAD(+) = N(6)-[(R)-lipoyl]-L-lysyl-[protein] + NADH + H(+)
Not found in this genome: GcvP1 (COG0403), GcvP2 (COG1003), GcvT (COG0404), GcvH (COG0509)
